Glycerol degradation via glycerol kinase pathway in Leptospira johnsonii

Class: Polyol metabolism. Proteins placed by automatic annotation (unreviewed entries).

Sub-pathway: sn-glycerol 3-phosphate from glycerol
Step 1 of 1: glycerol kinase (EC 2.7.1.30). Genes: glpK (LPTSP1_04890, A0A2P2CYU3)
  glycerol + ATP = sn-glycerol 3-phosphate + ADP + H(+) [RHEA:21644]
